DTDP-L-rhamnose biosynthesis in Jiangella asiatica

Class: Carbohydrate biosynthesis. Proteins placed by automatic annotation (unreviewed entries).

Other members. Genes: rfbD (E1269_01060, A0A4R5DNK3), rfbD (E1269_19740, A0A4V2Z2E0)
